Organism: Prunus persica
Source: PlantRegMap
Method: promoter scan with the factor's binding motif, no further support

Genes with the motif in their promoter (213):
Prupe.3G105500, Prupe.8G185600, Prupe.6G320100, Prupe.3G173700, Prupe.1G521100, Prupe.6G154600, Prupe.6G307500, Prupe.3G263700, Prupe.3G001600, Prupe.3G185400, Prupe.8G163200, Prupe.5G162700, Prupe.4G167800, Prupe.4G207900, Prupe.6G115600, Prupe.8G048200, Prupe.5G221500, Prupe.1G116000, Prupe.3G263200, Prupe.1G542100, Prupe.7G144400, Prupe.8G051200, Prupe.1G020500, Prupe.3G049200, Prupe.4G194200,
Prupe.1G337500, Prupe.3G078200, Prupe.1G189900, Prupe.1G104000, Prupe.6G086500, Prupe.1G056500, Prupe.2G288200, Prupe.7G162900, Prupe.6G072500, Prupe.6G044500, Prupe.4G011900, Prupe.1G057300, Prupe.2G314900, Prupe.4G069100, Prupe.1G029900, Prupe.6G084300, Prupe.3G222400, Prupe.4G152500, Prupe.1G549900, Prupe.1G161700, Prupe.7G131700, Prupe.1G317500, Prupe.2G086400, Prupe.8G220300, Prupe.1G051100,
Prupe.5G157300, Prupe.8G255600, Prupe.2G196700, Prupe.2G247800, Prupe.2G010700, Prupe.1G504600, Prupe.1G227900, Prupe.8G146700, Prupe.1G365700, Prupe.2G166100, Prupe.6G222700, Prupe.3G176700, Prupe.3G305000, Prupe.7G175200, Prupe.4G155100, Prupe.5G093100, Prupe.8G035200, Prupe.3G295100, Prupe.3G109800, Prupe.4G234000, Prupe.8G058000, Prupe.2G123000, Prupe.7G107800, Prupe.4G163400, Prupe.1G107700,
Prupe.3G076500, Prupe.8G064200, Prupe.2G172300, Prupe.5G082000, Prupe.1G576300, Prupe.3G141600, Prupe.6G103700, Prupe.6G174900, Prupe.7G207300, Prupe.6G098200, Prupe.6G251400, Prupe.6G060100, Prupe.1G504700, Prupe.1G444600, Prupe.1G188400, Prupe.6G240700, Prupe.3G254700, Prupe.6G232300, Prupe.6G184500, Prupe.3G138600, Prupe.1G106600, Prupe.5G002900, Prupe.4G258800, Prupe.6G053200, Prupe.5G208500,
Prupe.1G261200, Prupe.6G087100, Prupe.2G274600, Prupe.2G273100, Prupe.3G195500, Prupe.1G482100, Prupe.4G157700, Prupe.5G011400, Prupe.7G060600, Prupe.3G201800, Prupe.1G458400, Prupe.7G068800, Prupe.7G093300, Prupe.2G070400, Prupe.2G142000, Prupe.6G083700, Prupe.3G148800, Prupe.1G223900, Prupe.7G111700, Prupe.6G202400, Prupe.3G203200, Prupe.3G030900, Prupe.6G042100, Prupe.1G151800, Prupe.6G148300,
Prupe.8G061700, Prupe.2G028000, Prupe.1G241100, Prupe.8G251400, Prupe.1G485900, Prupe.5G140600, Prupe.3G201900, Prupe.6G307800, Prupe.1G444500, Prupe.1G275000, Prupe.2G094700, Prupe.1G085400, Prupe.6G022400, Prupe.2G209200, Prupe.6G224200, Prupe.3G162900, Prupe.2G213900, Prupe.1G060100, Prupe.1G588300, Prupe.4G242500, Prupe.8G003200, Prupe.1G143200, Prupe.2G058900, Prupe.8G107000, Prupe.2G181500,
Prupe.7G099600, Prupe.1G202900, Prupe.1G059300, Prupe.7G197300, Prupe.6G013500, Prupe.6G317800, Prupe.3G213200, Prupe.6G021600, Prupe.4G155200, Prupe.6G225900, Prupe.6G348900, Prupe.8G066700, Prupe.6G172000, Prupe.6G244800, Prupe.6G349900, Prupe.8G148600, Prupe.8G157700, Prupe.5G115100, Prupe.1G130500, Prupe.8G072600, Prupe.4G199300, Prupe.5G019800, Prupe.8G220400, Prupe.3G167700, Prupe.1G217400,
Prupe.1G229100, Prupe.2G310100, Prupe.1G119400, Prupe.3G087400, Prupe.4G257000, Prupe.4G158800, Prupe.1G018300, Prupe.7G142700, Prupe.3G138500, Prupe.8G047400, Prupe.8G170300, Prupe.1G043100, Prupe.8G049600, Prupe.7G041900, Prupe.1G153500, Prupe.3G054800, Prupe.3G056200, Prupe.4G067000, Prupe.5G083400, Prupe.8G043800, Prupe.3G026300, Prupe.1G097400, Prupe.1G407800, Prupe.1G086000, Prupe.4G282500,
Prupe.8G139400, Prupe.3G279800, Prupe.1G114800, Prupe.2G102400, Prupe.3G224100, Prupe.1G332700, Prupe.1G420800, Prupe.6G146300, Prupe.1G425600, Prupe.1G063800, Prupe.7G097500, Prupe.6G194300, Prupe.8G057800

Regulon: Prupe.5G240900 targets
